chlorogenic acid biosynthesis II

Organism: Oropetium thomaeum
Source: OthomaeumCyc enzyme list, placed on PMN pathways by enzyme name (computationally predicted pathway/genome database)

Identifier: PWY-6040
Pathway class: Cinnamate Biosynthesis
Evidence in the reference record: computational

Summary (from the reference record of this pathway):
Chlorogenic acid 5-O-caffeoyl-D-quinic acid of the most widespread hydroxycinnamic acid derivatives in the plant kingdom. Their physiological roles include defense, disease resistance and role in growth regulation [PMID 2821918]. The reaction is strictly dependent on molecular oxygen and on NADPH as reducing cofactor. only one enzyme species which is responsible for the hydroxylation of the 5-O-(4-coumaric) esters of both D-quinate and shikimate. The activity of this enzyme is greatly increased by in vivo irradiation of the cells with blue/uv light. Biosynthesis of the predominant caffeic acid conjugates in carrot Daucus carota cells occurs via the corresponding 4-coumaric acid esters. Thus, in this system, 5-O-(4-coumaroyl)-D-quinate can be seen as the final intermediate in the chlorogenic acid pathway.

Reactions in order:
1. L-quinate + (E)-4-coumaroyl-CoA => trans-5-O-(4-coumaroyl)-D-quinate + coenzyme A (EC 2.3.1.133; RXN-2601)
   no enzyme is linked to this step in the database
2. H+ + trans-5-O-(4-coumaroyl)-D-quinate + dioxygen + NADPH => chlorogenate + H2O + NADP+ (EC 1.14.13.36; 1.14.13.36-RXN)
   enzyme: trans-5-O-(4-coumaroyl)-D-quinate,NADPH:oxygen oxidoreductase (3-hydroxylating), encoded by Oropetium_20150105_18614, Oropetium_20150105_18923, Oropetium_20150105_03410
3. shikimate + (E)-4-coumaroyl-CoA => 4-coumaroylshikimate + coenzyme A (EC 2.3.1.133; 2.3.1.133-RXN)
   enzyme: shikimate O-hydroxycinnamoyltransferase, encoded by Oropetium_20150105_12020, Oropetium_20150105_05865, Oropetium_20150105_21008, Oropetium_20150105_14457, Oropetium_20150105_02737
4. 4-coumaroylshikimate + NADPH + dioxygen + H+ => 5-O-caffeoylshikimate + NADP+ + H2O (EC 1.14.13.36; RXN-2581)
   enzyme: p-coumaroyl ester 3'-hydroxylase, encoded by Oropetium_20150105_18614, Oropetium_20150105_18923, Oropetium_20150105_03410

Genes (8): Oropetium_20150105_18614, Oropetium_20150105_18923, Oropetium_20150105_03410, Oropetium_20150105_12020, Oropetium_20150105_05865, Oropetium_20150105_21008, Oropetium_20150105_14457, Oropetium_20150105_02737
